alpha-Linolenic acid metabolism - Flavobacterium channae
KEGG pathway fcb00592
Organism: Flavobacterium channae (Prokaryotes > Bacteria > Bacteroidota > Flavobacterium)
Genes are placed on KEGG's reference pathway by orthology. The organism may not use every step.
Only part of this genome's gene assignments is listed here.
Class: Metabolism > Lipid metabolism

[Reactions]
  3-Oxo-OPC8-CoA => OPC6-CoA. OPC6-CoA + Acetyl-CoA <=> CoA + 3-Oxo-OPC8-CoA (R07891, EC 2.3.1.16). Catalysed by acetyl-CoA acyltransferase: LOS89_05750.
  3-Oxo-OPC6-CoA => OPC4-CoA. OPC4-CoA + Acetyl-CoA <=> CoA + 3-Oxo-OPC6-CoA (R07895, EC 2.3.1.16). Catalysed by acetyl-CoA acyltransferase: LOS89_05750.
  3-Oxo-OPC4-CoA => (+)-7-Isojasmonic acid CoA. (+)-7-Isojasmonic acid CoA + Acetyl-CoA <=> CoA + 3-Oxo-OPC4-CoA (R07899, EC 2.3.1.16). Catalysed by acetyl-CoA acyltransferase: LOS89_05750.
